Organism: Dendrothele bispora CBS 962.96. Proteins placed by automatic annotation (unreviewed entries).

Member: gamma-glutamyltransferase (EC 2.3.2.2); glutathione gamma-glutamate hydrolase (EC 3.4.19.13). Genes: K435DRAFT_786788 (A0A4V4HAY8)
  an N-terminal (5-L-glutamyl)-[peptide] + an alpha-amino acid = 5-L-glutamyl amino acid + an N-terminal L-alpha-aminoacyl-[peptide] [RHEA:23904]
  an S-substituted glutathione + H2O = an S-substituted L-cysteinylglycine + L-glutamate [RHEA:59468]
  glutathione + H2O = L-cysteinylglycine + L-glutamate [RHEA:28807]
Member: glutathione gamma-glutamate hydrolase (EC 3.4.19.13); gamma-glutamyltransferase (EC 2.3.2.2). Genes: K435DRAFT_767498 (A0A4S8KYW8)
  glutathione + H2O = L-cysteinylglycine + L-glutamate [RHEA:28807]
  an N-terminal (5-L-glutamyl)-[peptide] + an alpha-amino acid = 5-L-glutamyl amino acid + an N-terminal L-alpha-aminoacyl-[peptide] [RHEA:23904]
  an S-substituted glutathione + H2O = an S-substituted L-cysteinylglycine + L-glutamate [RHEA:59468]
Member: glutathione gamma-glutamate hydrolase (EC 3.4.19.13); gamma-glutamyltransferase (EC 2.3.2.2). Genes: K435DRAFT_776539 (A0A4S8MEK8), K435DRAFT_774063 (A0A4S8MQA8)
  glutathione + H2O = L-cysteinylglycine + L-glutamate [RHEA:28807]
  an S-substituted glutathione + H2O = an S-substituted L-cysteinylglycine + L-glutamate [RHEA:59468]
  an N-terminal (5-L-glutamyl)-[peptide] + an alpha-amino acid = 5-L-glutamyl amino acid + an N-terminal L-alpha-aminoacyl-[peptide] [RHEA:23904]
Member: glutathione gamma-glutamate hydrolase (EC 3.4.19.13); gamma-glutamyltransferase (EC 2.3.2.2). Genes: K435DRAFT_735672 (A0A4S8KZN4)
  an S-substituted glutathione + H2O = an S-substituted L-cysteinylglycine + L-glutamate [RHEA:59468]
  glutathione + H2O = L-cysteinylglycine + L-glutamate [RHEA:28807]
  an N-terminal (5-L-glutamyl)-[peptide] + an alpha-amino acid = 5-L-glutamyl amino acid + an N-terminal L-alpha-aminoacyl-[peptide] [RHEA:23904]

Pathway: glutathione metabolism (sulfur metabolism) in Dendrothele bispora CBS 962.96.
